Pcbd2
Organism: Mus musculus (translated from human by orthology)
Identifier: A0A0R4J1R7

Regulation collected from pathway and interaction resources:
1. Met acts on Pcbd2 [HPRD, PhosphoPoint; PMID 15546961]
2. Signalling regulators without a cited paper, each acts on Pcbd2: Map3k3 [PhosphoPoint]
3. Myc (Myc proto-oncogene protein) induces transcription of Pcbd2 [DoRothEA-A, HTRI, HTRIdb, RegNetwork, TRED, DoRothEA confidence A; PMID 12747840]
4. Transcription factors without a cited paper, each regulates transcription of Pcbd2: E2f1 [ENCODE-proximal, PAZAR, RegNetwork, TRED, DoRothEA confidence A]
5. Binding partners, no direction known: App [HINT, InnateDB; PMID 21244100, 21832049]; Dyrk1b [Lit-BM-17, SPIKE; PMID 11980910, 17145710]